Lipoprotein biosynthesis (signal peptide cleavage) in Sphingomonas sabuli

Class: Protein modification. Proteins placed by automatic annotation (unreviewed entries).

Other members. Genes: lspA (H8M03_10815, A0A7G9L1I7)
